Organism: Jannaschia faecimaris. Proteins placed by automatic annotation (unreviewed entries).

Sub-pathway: sn-glycerol 3-phosphate from glycerol
Step 1 of 1: glycerol kinase (EC 2.7.1.30). Genes: glpK (SAMN05444004_1071, A0A1H3QTX5)
  glycerol + ATP = sn-glycerol 3-phosphate + ADP + H(+) [RHEA:21644]

Pathway: glycerol degradation via glycerol kinase pathway (polyol metabolism) in Jannaschia faecimaris.
